Organism: Cucumis sativus L.
Source: MapMan bin assignment (PLAZA 5.0)

Genes assigned to this bin (4):
CsaV3_2G028410, CsaV3_6G037390, CsaV3_6G037400, CsaV3_6G042500

MapMan bin: Lipid metabolism > fatty acid biosynthesis > endoplasmic reticulum-localized fatty acid elongase (FAE) system > fatty acid elongation complex > condensing enzyme activities > condensing enzyme (ELO)
Identifier: 5.1.6.1.4.2
Parent bin: Lipid metabolism > fatty acid biosynthesis > endoplasmic reticulum-localized fatty acid elongase (FAE) system > fatty acid elongation complex > condensing enzyme activities
